N-acetylneuraminate degradation in Cephalopterus ornatus

Class: Amino-sugar metabolism. Proteins placed by automatic annotation (unreviewed entries).

Sub-pathway: D-fructose 6-phosphate from N-acetylneuraminate
Step 4 of 5: N-acetylglucosamine-6-phosphate deacetylase (EC 3.5.1.25). Genes: Amdhd2 (CEPORN_R03656, A0A7K5TSS7)
  N-acetyl-D-glucosamine 6-phosphate + H2O = D-glucosamine 6-phosphate + acetate [RHEA:22936]
